A KEGG organism pathway
Organism: Methanocorpusculum labreanum (Prokaryotes > Archaea > Methanobacteriota > Methanocorpusculum)
Projected from a reference pathway through KEGG orthologs, so not all of it need apply to this organism.

Genes:
* Mlab_1584: protein translocase SEC61 complex, gamma subunit [K07342]
* Mlab_1124: AAA family ATPase, CDC48 subfamily [K13525]
* Mlab_1125: hypothetical protein [K13993]
* Mlab_1294: heat shock protein Hsp20 [K13993]
* Mlab_1299: translation initiation factor 2 subunit alpha (aeIF-2a) [K03237]

The pathway described above: Protein processing in endoplasmic reticulum - Methanocorpusculum labreanum
KEGG pathway mla04141
Class: Genetic Information Processing > Folding, sorting and degradation
